Transferases: transferring one-carbon groups (EC 2.1) in the metabolic network rhea_SCHMA of Schistosoma mansoni (Blood fluke)

- type I protein arginine methyltransferase: L-arginyl-[protein] + 2 S-adenosyl-L-methionine <=> N(omega),N(omega)-dimethyl-L-arginyl-[protein] + 2 S-adenosyl-L-homocysteine [generic compartment 1]. Genes: Smp_070340. EC 2.1.1.319
